Organism: Manihot esculenta
Source: MapMan bin assignment (MapMan store resource 540)

Genes assigned to this bin (2):
- LOC110602810 (vacuolar protein sorting-associated protein 32 homolog 2)
- manes.03g029800

MapMan bin: Vesicle trafficking > endocytic trafficking > ESCRT-mediated sorting > ESCRT-III complex > component VPS32/SNF7
Identifier: 22.3.1.3.2
Parent bin: Vesicle trafficking > endocytic trafficking > ESCRT-mediated sorting > ESCRT-III complex
